Pyruvate oxidation in Desulfohalobium retbaense DSM 5692

Genome GCF_000024325.1 (Thermodesulfobacteriota); 5 of 10 orthologous groups present.

- AceF, Pyruvate/2-oxoglutarate dehydrogenase complex, dihydrolipoamide acyltransferase (E2) component (COG0508; EC 2.3.1.12): DRET_RS12890 (WP_015751239.1, 162 aa)
  N(6)-[(R)-dihydrolipoyl]-L-lysyl-[protein] + acetyl-CoA = N(6)-[(R)-S(8)-acetyldihydrolipoyl]-L-lysyl-[protein] + CoA
- PorA, Pyruvate:ferredoxin oxidoreductase or related 2-oxoacid:ferredoxin oxidoreductase, alpha subunit (COG0674; EC 1.2.7.1): DRET_RS00460 (WP_015750552.1, 359 aa), DRET_RS02565 (WP_015750970.1, 573 aa), DRET_RS05190 (WP_015751475.1, 1218 aa), DRET_RS07005 (WP_015751836.1, 382 aa)
  2 oxidized [2Fe-2S]-[ferredoxin] + pyruvate + CoA = 2 reduced [2Fe-2S]-[ferredoxin] + acetyl-CoA + CO2 + H(+)
- PorB, Pyruvate:ferredoxin oxidoreductase or related 2-oxoacid:ferredoxin oxidoreductase, beta subunit (COG1013; EC 1.2.7.1): DRET_RS00455 (WP_015750551.1, 256 aa), DRET_RS02570 (WP_015750971.1, 284 aa), DRET_RS05190 (WP_015751475.1, 1218 aa), DRET_RS07000 (WP_015751835.1, 277 aa)
  2 oxidized [2Fe-2S]-[ferredoxin] + pyruvate + CoA = 2 reduced [2Fe-2S]-[ferredoxin] + acetyl-CoA + CO2 + H(+)
- PorG, Pyruvate:ferredoxin oxidoreductase or related 2-oxoacid:ferredoxin oxidoreductase, gamma subunit (COG1014; EC 1.2.7.1): DRET_RS00450 (WP_015750550.1, 185 aa), DRET_RS02565 (WP_015750970.1, 573 aa), DRET_RS04200 (WP_015751281.1, 196 aa), DRET_RS05190 (WP_015751475.1, 1218 aa), DRET_RS06995 (WP_015751834.1, 194 aa)
  2 oxidized [2Fe-2S]-[ferredoxin] + pyruvate + CoA = 2 reduced [2Fe-2S]-[ferredoxin] + acetyl-CoA + CO2 + H(+)
- PorD, Pyruvate:ferredoxin oxidoreductase or related 2-oxoacid:ferredoxin oxidoreductase, delta subunit (COG1144; EC 1.2.7.1): DRET_RS02070 (WP_015750874.1, 382 aa), DRET_RS06400 (WP_015751715.1, 249 aa)
  2 oxidized [2Fe-2S]-[ferredoxin] + pyruvate + CoA = 2 reduced [2Fe-2S]-[ferredoxin] + acetyl-CoA + CO2 + H(+)
Not found in this genome: AcoB (COG0022), AcoA (COG1071), PflD (COG1882), AceE (COG2609), PDC1 (COG3961)
